Glycogen biosynthesis in Balaeniceps rex

Class: Glycan biosynthesis. Proteins placed by automatic annotation (unreviewed entries).

Member: UTP--glucose-1-phosphate uridylyltransferase (EC 2.7.7.9). Genes: Ugp2 (BALREX_R09339, A0A7L2U1U2)
  alpha-D-glucose 1-phosphate + UTP + H(+) = UDP-alpha-D-glucose + diphosphate [RHEA:19889]
